Organism: Allium sativum
Source: MapMan bin assignment (PLAZA 5.0)

Phosphoglucan phosphatase (1):
Asa1G01916

Phosphoglucan phosphatase (1):
Asa3G04749

MapMan bin: Carbohydrate metabolism > starch metabolism > degradation > dephosphorylation
Identifier: 3.2.3.2
Parent bin: Carbohydrate metabolism > starch metabolism > degradation
Child terms with annotated genes: Carbohydrate metabolism > starch metabolism > degradation > dephosphorylation > phosphoglucan phosphatase (SEX4) (1); Carbohydrate metabolism > starch metabolism > degradation > dephosphorylation > phosphoglucan phosphatase (LSF2) (1)
